Organism: Eragrostis curvula
Source: MapMan bin assignment (PLAZA 5.0)

Genes assigned to this bin (5):
EJB05_42287, EJB05_19504, EJB05_39630, EJB05_46525, EJB05_54920

MapMan bin: Solute transport > carrier-mediated transport > MFS superfamily > DHA-1 family > phosphate transporter (PHT5)
Identifier: 24.2.2.2.3
Parent bin: Solute transport > carrier-mediated transport > MFS superfamily > DHA-1 family
